MapMan bin: External stimuli response > multi-stress
Species: Vanilla planifolia
Database: MapMan bin assignment (PLAZA 5.0)
Identifier: 26.12
Parent bin: External stimuli response
Child terms with annotated genes: External stimuli response > multi-stress > regulatory protein (TSPO) (1)

External stimuli response > multi-stress > regulatory protein (TSPO) (1):
HPP92_016940
